Organism: Brevibacillus fluminis. Proteins placed by automatic annotation (unreviewed entries).

Member: 3-hydroxyacyl-CoA dehydrogenase (EC 1.1.1.35). Genes: EDM56_18045 (A0A3M8DCV3)
  a (3S)-3-hydroxyacyl-CoA + NAD(+) = a 3-oxoacyl-CoA + NADH + H(+) [RHEA:22432]

Pathway: fatty acid beta-oxidation (lipid metabolism) in Brevibacillus fluminis.
